Organism: Thermococcus chitonophagus. Proteins placed by automatic annotation (unreviewed entries).

Sub-pathway: S-adenosylmethioninamine from S-adenosyl-L-methionine
Step 1 of 1: adenosylmethionine decarboxylase (EC 4.1.1.50). Genes: speH (A3L04_01350, A0A170SBF8)
  S-adenosyl-L-methionine + H(+) = S-adenosyl 3-(methylsulfanyl)propylamine + CO2 [RHEA:15981]

Pathway: S-adenosylmethioninamine biosynthesis (amine and polyamine biosynthesis) in Thermococcus chitonophagus.
